MapMan bin: Phytohormone action > ethylene > biosynthesis
Species: Marchantia polymorpha
Database: MapMan bin assignment (MapMan store resource 538)
Identifier: 11.5.1
Parent bin: Phytohormone action > ethylene
Child terms with annotated genes: Phytohormone action > ethylene > biosynthesis > substrate adaptor of regulatory CUL3-BTB ubiquitin ligase (ETO) (1)

Phytohormone action > ethylene > biosynthesis > substrate adaptor of regulatory CUL3-BTB ubiquitin ligase (ETO) (1):
mapoly0179s0025
